Pathway: Fluorobenzoate degradation - Gimesia alba
KEGG pathway gaz00364
Organism: Gimesia alba (Prokaryotes > Bacteria > Planctomycetota > Gimesia)
Projected from a reference pathway through KEGG orthologs, so not all of it need apply to this organism.
Only part of this genome's gene assignments is listed here.
Class: Metabolism > Xenobiotics biodegradation and metabolism

Reactions:
- 5-Fluoromuconolactone => 2-Maleylacetate. 5-Fluoromuconolactone + H2O <=> 2-Maleylacetate + Hydrofluoric acid (R08120, EC 3.1.1.45). Catalysed by carboxymethylenebutenolidase: clcD (Pan241w_34970).
- 4-Fluoromuconolactone => 2-Maleylacetate. 4-Fluoromuconolactone + H2O <=> 2-Maleylacetate + Hydrofluoric acid (R08121, EC 3.1.1.45). Catalysed by carboxymethylenebutenolidase: clcD.
